Pathway: Novobiocin biosynthesis - Polystyrenella longa
KEGG pathway plon00401
Organism: Polystyrenella longa (Prokaryotes > Bacteria > Planctomycetota > Polystyrenella)
The steps and any description are KEGG's general ones. This genome's genes are matched to them by orthology.
Only part of this genome's gene assignments is listed here.
Class: Metabolism > Biosynthesis of other secondary metabolites

[Reactions]
* L-Tyrosine <=> 3-(4-Hydroxyphenyl)pyruvate. L-Tyrosine + 2-Oxoglutarate <=> 3-(4-Hydroxyphenyl)pyruvate + L-Glutamate (R00734, EC 2.6.1.1, 2.6.1.9). Catalysed by aspartate aminotransferase: Pla110_38310; histidinol-phosphate aminotransferase: hisC (Pla110_46280).
